Organism: Ananas comosus
Source: MapMan bin assignment (PLAZA 5.0)

Genes assigned to this bin (1):
- Aco018299

MapMan bin: Protein modification > glycosylation > N-linked glycosylation > dolichol-phosphate-linked oligosaccharide precursor assembly > alpha-1,6 mannosyltransferase (ALG12)
Identifier: 18.1.1.4.6
Parent bin: Protein modification > glycosylation > N-linked glycosylation > dolichol-phosphate-linked oligosaccharide precursor assembly
